Agmatine biosynthesis in Aliivibrio wodanis

Class: Amine and polyamine biosynthesis. Proteins placed by automatic annotation (unreviewed entries).

Sub-pathway: agmatine from L-arginine
Step 1 of 1: arginine decarboxylase (EC 4.1.1.19). Genes: speA (AWOD_II_0947, A0A090K1H2)
  L-arginine + H(+) = agmatine + CO2 [RHEA:17641]
